Organism: Rhodoferax ferrireducens T118. Proteins placed by automatic annotation (unreviewed entries).

Member: diacylglycerol O-acyltransferase (EC 2.3.1.20). Genes: Rfer_3531 (Q21SL7), Rfer_1475 (Q21YE5), Rfer_0505 (Q221P6)
  an acyl-CoA + a 1,2-diacyl-sn-glycerol = a triacyl-sn-glycerol + CoA [RHEA:10868]

Pathway: triacylglycerol biosynthesis (glycerolipid metabolism) in Rhodoferax ferrireducens T118.
